IMP biosynthesis via salvage pathway in Brevibacillus parabrevis

Class: Purine metabolism. Proteins placed by automatic annotation (unreviewed entries).

Sub-pathway: IMP from hypoxanthine
Step 1 of 1: hypoxanthine phosphoribosyltransferase (EC 2.4.2.8). Genes: hpt (BPA01_36240, A0A4Y3PL16)
  GMP + diphosphate = guanine + 5-phospho-alpha-D-ribose 1-diphosphate [RHEA:25424]
  IMP + diphosphate = hypoxanthine + 5-phospho-alpha-D-ribose 1-diphosphate [RHEA:17973]
